heroin pharmacokinetics pathway
Pan paniscus, Rat Genome Database Pathway Ontology annotations

The pathway of processing - absorption, distribution, metabolism or elimination - of heroin. Genetic variations can result in changes in the availability of the drug.

Identifier: PW:0002559
Parent terms: is a heroin drug pathway
Evidence codes: ISO sequence orthology

Genes annotated directly (3):
- BCHE (butyrylcholinesterase): ISO from SMPDB
- CES2 (carboxylesterase 2): ISO from SMPDB
- OPRM1 (opioid receptor mu 1): ISO from SMPDB
